Cell cycle organisation > DNA replication > telomere replication > telomerase ribonucleoprotein complex
Cardamine hirsuta, MapMan bin assignment (PLAZA 5.0)

Identifier: 13.2.5.1
Parent bin: Cell cycle organisation > DNA replication > telomere replication
Child terms with annotated genes: Cell cycle organisation > DNA replication > telomere replication > telomerase ribonucleoprotein complex > reverse transcriptase protein component TERT (1); Cell cycle organisation > DNA replication > telomere replication > telomerase ribonucleoprotein complex > associated component POT (2); Cell cycle organisation > DNA replication > telomere replication > telomerase ribonucleoprotein complex > associated TERT:POT-interacting component ARM (1)

Cell cycle organisation > DNA replication > telomere replication > telomerase ribonucleoprotein complex > reverse transcriptase protein component TERT (1):
CARHR196310

Cell cycle organisation > DNA replication > telomere replication > telomerase ribonucleoprotein complex > associated component POT (2):
CARHR207050 CARHR103050

Cell cycle organisation > DNA replication > telomere replication > telomerase ribonucleoprotein complex > associated TERT:POT-interacting component ARM (1):
CARHR242070
